Organism: Beta vulgaris subsp. vulgaris
Source: MapMan bin assignment (MapMan store resource 534)

Genes assigned to this bin (1):
- bv5_112860_jxux

MapMan bin: Coenzyme metabolism > tetrapyrrole biosynthesis > 5-aminolevulinic acid formation > glutamate-1-semialdehyde-2,1-aminomutase (GSA)
Identifier: 7.12.1.3
Parent bin: Coenzyme metabolism > tetrapyrrole biosynthesis > 5-aminolevulinic acid formation
